Phytoene biosynthesis in Actinomadura mexicana

Class: Carotenoid biosynthesis. Proteins placed by automatic annotation (unreviewed entries).

Other members. Genes: SAMN06265355_101778 (A0A238V2A1), SAMN06265355_102192 (A0A238VS64), SAMN06265355_108151 (A0A239A3B6)
